# Selenocompound metabolism - Mucilaginibacter aureus
KEGG pathway maue00450
Organism: Mucilaginibacter aureus (Prokaryotes > Bacteria > Bacteroidota > Mucilaginibacter)
Projected from a reference pathway through KEGG orthologs, so not all of it need apply to this organism.
Only part of this genome's gene assignments is listed here.
Class: Metabolism > Metabolism of other amino acids

Reactions:
Selenate => Adenylyl selenate. ATP + Selenate <=> Diphosphate + Adenylyl selenate (R04929, EC 2.7.7.4). Catalysed by sulfate adenylyltransferase subunit 2: cysD (ACFGVR_18590).
Selenohomocysteine => L-Selenomethionine. Selenohomocysteine + 5-Methyltetrahydropteroyltri-L-glutamate <=> L-Selenomethionine + Tetrahydropteroyltri-L-glutamate (R09365, EC 2.1.1.14). Catalysed by 5-methyltetrahydropteroyltriglutamate--homocysteine methyltransferase: metE (ACFGVR_18365).
